One subsystem of 2487071.3 (emmamglass/ProbioticsAndWomensHealth), a genome-scale metabolic model of Epilithonimonas vandammei: 23 reactions and 29 genes.
The model file names no subsystems; reactions are grouped by the subsystem or pathway that their identifiers have in BiGG, VMH, KEGG or MetaCyc, so a group may be only a fragment of its pathway.
Gene identifiers with a prefix, such as cnr:EB819_08120, appear to be sequence matches in KEGG and can belong to other species.

1. (S)-4-Amino-5-oxopentanoate 4,5-aminomutase, EC 5.4.3.8
   L-Glutamate1-semialdehyde <=> 5-Aminolevulinate  (cytosol)
   Genes: cnr:EB819_08120 or mshg:MSG_04342

2. 5-Aminolevulinate hydro-lyase(adding 5-aminolevulinate and, EC 4.2.1.24
   2 5-Aminolevulinate => 2 H2O + H+ + Porphobilinogen  (cytosol)
   Genes: ran:Riean_0631

3. (4-[2-carboxyethyl]-3-[carboxymethyl]pyrrol-2-yl)methyltransferase (hydrolysing), EC 2.5.1.61, 4.3.1.8
   4 Porphobilinogen + H2O => Hydroxymethylbilane + 4 NH3  (cytosol)
   Genes: ctak:4412677_01476

4. Hydroxymethylbilane hydro-lyase(cyclizing), EC 4.2.1.75
   Hydroxymethylbilane <=> UroporphyrinogenIII + H2O  (cytosol)
   Genes: cnr:EB819_10860 or cgn:OK18_09130

5. Uroporphyrinogen Iii Decarboxylase, EC 4.1.1.37
   4 H+ + UroporphyrinogenIII => 4 CO2 + CoproporphyrinogenIII  (cytosol)
   Genes: cio:CEQ15_19015

6. Coproporphyrinogen Iii Oxidase, EC 1.3.3.3
   O2 + CoproporphyrinogenIII + 2 H+ => 2 CO2 + ProtoporphyrinogenIX + 2 H2O  (cytosol)
   Genes: marf:CJ739_1416

7. Coproporphyrinogen-Iii:S-Adenosyl-L-Methionine Oxidoreductase(Decarboxylating), EC 1.3.98.3, 1.3.99.22
   2 S-Adenosyl-L-methionine + CoproporphyrinogenIII <=> 2 CO2 + 2 L-Methionine + ProtoporphyrinogenIX + 2 5'-Deoxyadenosine  (cytosol)
   Genes: csha:EG350_12385 or cnr:EB819_00920 or csr:Cspa_c34350

8. 3-vinylbacteriochlorophyllide-a:ferredoxin oxidoreductase
   Chlorophyllide + Reducedferredoxin + 2 H+ <=> 2-deacetyl-2-vinyl bacteriochlorophyllide a + Oxidizedferredoxin  (cytosol)
   Genes: amv:ACMV_18790

9. 3-hydroxyethylbacteriochlorophyllide-a:ferredoxin oxidoreductase
   2-devinyl-2-hydroxyethylchlorophyllide a + 2 H+ + Reducedferredoxin <=> 3-Hydroxyethylbacteriochlorophyllide a + Oxidizedferredoxin  (cytosol)
   Genes: amv:ACMV_18790

10. Ferroxidase, Iron Ii:Oxygen Oxidoreductase, EC 1.16.3.1
   4 Fe2+ + O2 + 4 H+ <=> 4 fe3 + 2 H2O  (cytosol)
   Genes: rub:GBA63_20185 or pbor:BSF38_03864 or dvn:HQ394_11640 or saci:Sinac_7157

11. CobT, EC 2.4.2.21
   Dimethylbenzimidazole + Nicotinate ribonucleotide <=> Niacin + alpha-Ribazole 5'-phosphate + H+  (cytosol)
   Genes: bpsa:BBU_1201

12. Magnesium-protoporphyrin IX chelatase, EC 6.6.1.1
   Mg + Protoporphyrin + H2O + ATP <=> Mg-protoporphyrin IX + ADP + Phosphate + 3 H+  (cytosol)
   Genes: mka:MK0192 or paut:Pdca_14000 or stq:Spith_1491 or tjr:TherJR_0222 or ccau:EG346_21180

13. S-Adenosyl-L-methionine:uroporphyrin-III C-methyltransferase, EC 1.3.1.76
   Precorrin 2 + NAD <=> NADH + 2 H+ + Sirohydrochlorin  (cytosol)
   Genes: srd:SD10_05865

14. Sirohydrochlorin Ferrochelatase, EC 4.99.1.4
   Sirohydrochlorin + Fe2+ <=> Siroheme + 2 H+  (cytosol)
   Genes: srd:SD10_05865

15. Anaerobic Cobalt Chelatase, EC 4.99.1.3
   Co2+ + Sirohydrochlorin <=> Cobalt-precorrin 2 + 2 H+  (cytosol)
   Genes: kal:KALB_1452

16. FCLT, EC 4.99.1.1
   Protoporphyrin + Fe2+ <=> Heme + 2 H+  (cytosol)
   Genes: cben:EG339_00890

17. S-Adenosyl-L-Methionine:Cobalt-Precorrin-5B (C1)-Methyltransferase, EC 2.1.1.195
   Cobalt-precorrin 5B + S-Adenosyl-L-methionine <=> Cobalt-precorrin 6 + S-Adenosyl-homocysteine + H+  (cytosol)
   Genes: fpr:FP2_02770 or pth:PTH_0951

18. S-Adenosyl-L-methionine:precorrin-3B C17-methyltransferase, EC 2.1.1.131
   Precorrin 3B + S-Adenosyl-L-methionine <=> Precorrin 4 + S-Adenosyl-homocysteine + 2 H+  (cytosol)
   Genes: lgo:JCM16774_2150

19. precorrin-3B C17-methyltransferase, EC 2.1.1.131
   Cobalt-precorrin 3 + S-Adenosyl-L-methionine <=> Cobalt-precorrin 4 + S-Adenosyl-homocysteine + H+  (cytosol)
   Genes: lgo:JCM16774_2150

20. RXN-10642, EC 4.1.1.37
   UroporphyrinogenI + 4 H+ => CoproporphyrinogenI + 4 CO2  (cytosol)
   Genes: cio:CEQ15_19015

21. ATP:cobinamide Cobeta-adenosyltransferase, EC 2.5.1.17
   Cobinamide + ATP <=> Adenosyl cobinamide + Triphosphate  (cytosol)
   Genes: ccau:EG346_12070

22. ATP:cob(I)yrinic acid-a,c-diamide Cobeta-adenosyltransferase, EC 2.5.1.17
   Cob(I)yrinate diamide + ATP <=> Adenosyl cobyrinate diamide + Triphosphate  (cytosol)
   Genes: ccau:EG346_12070

23. Atp:Cob(I)Alamin Co-Beta-Adenosyltransferase, EC 2.5.1.17
   Cbl + ATP <=> Calomide + Triphosphate  (cytosol)
   Genes: ccau:EG346_12070

Genes: marf:CJ739_1416, cnr:EB819_08120, mshg:MSG_04342, amv:ACMV_18790, rub:GBA63_20185, pbor:BSF38_03864, dvn:HQ394_11640, saci:Sinac_7157, bpsa:BBU_1201, mka:MK0192, paut:Pdca_14000, stq:Spith_1491, tjr:TherJR_0222, ccau:EG346_21180, srd:SD10_05865, kal:KALB_1452, cben:EG339_00890, csha:EG350_12385, cnr:EB819_00920, csr:Cspa_c34350, ctak:4412677_01476, ran:Riean_0631, fpr:FP2_02770, pth:PTH_0951, lgo:JCM16774_2150, cnr:EB819_10860, cgn:OK18_09130, cio:CEQ15_19015, ccau:EG346_12070

Subsystem: Porphyrin and chlorophyll metabolism